Thiamine diphosphate biosynthesis in Mucilaginibacter corticis

Class: Cofactor biosynthesis. Proteins placed by automatic annotation (unreviewed entries).

Sub-pathway: thiamine diphosphate from thiamine phosphate
Step 1 of 1: thiamine-phosphate kinase (EC 2.7.4.16). Genes: thiL (FO440_04425, A0A556MUD7)
  thiamine phosphate + ATP = thiamine diphosphate + ADP [RHEA:15913]
